L-valine biosynthesis in Anaeromyxobacter dehalogenans 2CP-1

Class: Amino-acid biosynthesis. Proteins placed by automatic annotation (unreviewed entries).

Sub-pathway: L-valine from pyruvate
Step 1 of 4: acetolactate synthase (EC 2.2.1.6). Genes: A2cp1_1985 (B8J827), A2cp1_1986 (B8J828)
  2 pyruvate + H(+) = (2S)-2-acetolactate + CO2 [RHEA:25249]
Step 4 of 4: branched-chain-amino-acid transaminase (EC 2.6.1.42). Genes: ilvE (A2cp1_1179, B8JFT6)
  L-leucine + 2-oxoglutarate = 4-methyl-2-oxopentanoate + L-glutamate [RHEA:18321]
  L-valine + 2-oxoglutarate = 3-methyl-2-oxobutanoate + L-glutamate [RHEA:24813]
  L-isoleucine + 2-oxoglutarate = (S)-3-methyl-2-oxopentanoate + L-glutamate [RHEA:24801]
Step 4 of 4: branched-chain-amino-acid transaminase (EC 2.6.1.42). Genes: A2cp1_3577 (B8J612)
  L-isoleucine + 2-oxoglutarate = (S)-3-methyl-2-oxopentanoate + L-glutamate [RHEA:24801]
  L-leucine + 2-oxoglutarate = 4-methyl-2-oxopentanoate + L-glutamate [RHEA:18321]
  L-valine + 2-oxoglutarate = 3-methyl-2-oxobutanoate + L-glutamate [RHEA:24813]
